Organism: uncultured Candidatus Poseidoniales archaeon, genome GCA_000246735.1 (Thermoplasmatota); 8 of 12 orthologous groups of one pathway present.

- MoaA, GTP 3',8-cyclase MoaA (COG2896; EC 4.1.99.22): MG2_0673 (EHR76261.1, 305 aa)
- MoaC, Molybdenum cofactor biosynthesis enzyme MoaC (COG0315; EC 4.6.1.17): MG2_1573 (EHR77161.1, 150 aa)
- MoaE, Molybdopterin synthase catalytic subunit MoaE (COG0314; EC 2.8.1.12): MG2_1574 (EHR77162.1, 149 aa)
- MoaD, Molybdopterin synthase sulfur carrier subunit MoaD (COG1977; EC 2.8.1.12): MG2_1421 (EHR77009.1, 101 aa)
- MobA, Molybdopterin-guanine dinucleotide biosynthesis protein A (COG0746; EC 2.7.7.77): MG2_0235 (EHR75823.1, 170 aa)
- ThiF, Molybdopterin biosynthesis adenylyltransferase (COG0476; EC 2.7.7.80): MG2_0462 (EHR76050.1, 227 aa), MG2_0554 (EHR76142.1, 387 aa)
- MoeA, Molybdopterin Mo-transferase (COG0303; EC 2.10.1.1): MG2_0188 (EHR75776.1, 403 aa)
- MoaB, Molybdopterin adenylyltransferase MoaB/MogA (COG0521; EC 2.7.7.75): MG2_0515 (EHR76103.1, 194 aa)
Not found in this genome: ModA (COG0725), ModB (COG4149), ModC (COG4148), MobB (COG1763)

Pathway or system: Molybdopterin biosynthesis.
